Tetrahydrofolate biosynthesis in Blastopirellula marina

Class: Cofactor biosynthesis. Proteins placed by automatic annotation (unreviewed entries).

Sub-pathway: 7,8-dihydrofolate from 2-amino-4-hydroxy-6-hydroxymethyl-7,8-dihydropteridine diphosphate and 4-aminobenzoate
Step 1 of 2: dihydropteroate synthase (EC 2.5.1.15). Genes: folP (C5Y98_29300, A0A2S8F3Z3), folP (C5Y83_24880, A0A2S8FAZ3), folP (C5Y98_10910, A0A2S8G2L8), folP (C5Y93_31095, A0A2S8GAS0), folP (C5Y93_06000, A0A2S8GRI9)
  (7,8-dihydropterin-6-yl)methyl diphosphate + 4-aminobenzoate = 7,8-dihydropteroate + diphosphate [RHEA:19949]

Sub-pathway: 5,6,7,8-tetrahydrofolate from 7,8-dihydrofolate
Step 1 of 1: dihydrofolate reductase (EC 1.5.1.3). Genes: C5Y96_12685 (A0A2S8FGB6), C5Y83_18585 (A0A2S8FJ66), C5Y98_18350 (A0A2S8FML2), C5Y83_03795 (A0A2S8G5Z1)
  (6S)-5,6,7,8-tetrahydrofolate + NADP(+) = 7,8-dihydrofolate + NADPH + H(+) [RHEA:15009]

Not placed at a step:
Other members. Genes: C5Y96_16355 (A0A2S8F714), folK (C5Y96_14180, A0A2S8FEL0), folK (C5Y98_15195, A0A2S8FN11), folK (C5Y98_14740, A0A2S8FSP9), folK (C5Y83_01815, A0A2S8G4Y6), C5Y93_18765 (A0A2S8GJ32), folK (C5Y93_00990, A0A2S8GVC8)
